# Amino acid metabolism > biosynthesis > aspartate family > aspartate-derived amino acids > isoleucine > acetolactate synthase complex > catalytic subunit

Organism: Brassica oleracea
Source: MapMan bin assignment (PLAZA 5.0)

Genes assigned to this bin (2):
- BolC1t03114H
- BolC7t44058H

Identifier: 4.1.2.2.8.3.1
Parent bin: Amino acid metabolism > biosynthesis > aspartate family > aspartate-derived amino acids > isoleucine > acetolactate synthase complex
